# Selenocompound metabolism - Pseudoalteromonas shioyasakiensis
KEGG pathway psho00450
Organism: Pseudoalteromonas shioyasakiensis (Prokaryotes > Bacteria > other Gammaproteobacteria > Pseudoalteromonas)
Projected from a reference pathway through KEGG orthologs, so not all of it need apply to this organism.
Class: Metabolism > Metabolism of other amino acids

## Reactions
* Selenate => Adenylyl selenate. ATP + Selenate <=> Diphosphate + Adenylyl selenate (R04929, EC 2.7.7.4). Catalysed by sulfate adenylyltransferase subunit 1: cysN (KQ246_15825); sulfate adenylyltransferase subunit 2: cysD (KQ246_15830).
* L-Selenocysteine => L-Selenocystathionine. O-Phosphorylhomoserine + L-Selenocysteine <=> L-Selenocystathionine + Orthophosphate (R04944, EC 2.5.1.48). Catalysed by cystathionine gamma-synthase: metB (KQ246_16630).
* L-Selenocystathionine => Selenohomocysteine. L-Selenocystathionine + H2O <=> Selenohomocysteine + Ammonia + Pyruvate (R04941, EC 4.4.1.13). Catalysed by cysteine-S-conjugate beta-lyase: KQ246_07450.
* Selenohomocysteine => L-Selenomethionine. Selenohomocysteine + 5-Methyltetrahydropteroyltri-L-glutamate <=> L-Selenomethionine + Tetrahydropteroyltri-L-glutamate (R09365, EC 2.1.1.13, 2.1.1.14). Catalysed by 5-methyltetrahydrofolate--homocysteine methyltransferase: KQ246_01370; 5-methyltetrahydropteroyltriglutamate--homocysteine methyltransferase: KQ246_19845.
* L-Selenomethionine => Methaneselenol. L-Selenomethionine + H2O <=> Methaneselenol + Ammonia + 2-Oxobutanoate (R04770, EC 4.4.1.11). Catalysed by methionine-gamma-lyase: megL (KQ246_08835).
* L-Selenomethionine => Selenomethionyl-tRNA(Met). ATP + L-Selenomethionine + tRNA(Met) <=> AMP + Diphosphate + Selenomethionyl-tRNA(Met) (R04773, EC 6.1.1.10). Catalysed by methionyl-tRNA synthetase: metG (KQ246_04090).
* L-Selenocysteine => L-Selenocystathionine. O-Succinyl-L-homoserine + L-Selenocysteine <=> L-Selenocystathionine + Succinate (R04946, EC 2.5.1.48). Catalysed by cystathionine gamma-synthase: metB.
* Selenite => Hydrogen selenide. Hydrogen selenide + 3 NADP+ + 3 H2O <=> Selenite + 3 NADPH + 5 H+ (R03596, EC 1.8.1.9). Catalysed by thioredoxin reductase (NADPH): trxB (KQ246_06555).
* Methylselenic acid => Methaneselenol. 2 NADPH + 2 H+ + Methylselenic acid <=> 2 NADP+ + 2 H2O + Methaneselenol (R09372, EC 1.8.1.9). Catalysed by thioredoxin reductase (NADPH): trxB.
